One subsystem of AGORA2 Dietzia cinnamea P4, a genome-scale metabolic model of Dietzia cinnamea P4, version 2.01: 26 reactions and 28 genes.

- chorismate + L-glutamine => 4-amino-4-deoxychorismate + L-glutamate in the cytosol. 4-amino-4-deoxychorismate synthase (EC 2.6.1.85), encoded by 910954.3.2434_22.peg or 910954.3.381_21.peg.
- 4-amino-4-deoxychorismate => 4-Aminobenzoate + H+ + Pyruvate in the cytosol. 4-aminobenzoate synthase (EC 4.1.3.38), encoded by 910954.3.2472.peg.
- 2-Amino-4-hydroxy-6-hydroxymethyl-7,8-dihydropteridine + 4-Aminobenzoate => Dihydropteroate + H2O in the cytosol. dihydropteroate synthase (EC 2.5.1.15), encoded by g.28335.CDS.1014.
- ATP + Dihydropteroate + L-glutamate => ADP + 7,8-Dihydrofolate + H+ + phosphate in the cytosol. dihydrofolate synthase (EC 6.3.2.12), encoded by 910954.3.1285_11_19.peg.
- 7,8-Dihydrofolate + NADP+ <=> Folate + NADPH in the cytosol. dihydrofolate reductase (EC 1.5.1.3), encoded by g.28335.CDS.2234 or g.28335.CDS.1552 or g.28335.CDS.888 or g.28335.CDS.1507 or g.28335.CDS.482.
- 7,8-Dihydrofolate + H+ + NADPH <=> NADP+ + 5,6,7,8-Tetrahydrofolate in the cytosol. Dihydrofolate Reductase (EC 1.5.1.3), encoded by 910954.3.1089_12.peg or 910954.3.2000_12.peg or 910954.3.2095_12.peg or 910954.3.516_12.peg or 910954.3.791_12.peg.
- ATP + L-glutamate + 5,6,7,8-Tetrahydrofolate => ADP + H+ + phosphate + Tetrahydrofolyl-[Glu](2) in the cytosol. TetrahydrofolateL-glutamate gamma-ligase (ADP-forming) (EC 6.3.2.17), encoded by 910954.3.1285_11_19.peg.
- 5-Formiminotetrahydrofolate + L-glutamate <=> N-Formimidoyl-L-glutamate + H+ + 5,6,7,8-Tetrahydrofolate in the cytosol. Glutamate formiminotransferase (EC 2.1.2.5) @ Glutamate formyltransferase, encoded by g.28335.CDS.2289.
- Glycine + NAD+ + 5,6,7,8-Tetrahydrofolate => CO2 + 5,10-Methylenetetrahydrofolate + NADH + Ammonium in the cytosol. Glycine Cleavage System (EC 2.1.2.10), encoded by g.28335.CDS.2998 or g.28335.CDS.153.
- 5-Methyltetrahydrofolate + NADP+ <=> 2 H+ + 5,10-Methylenetetrahydrofolate + NADPH in the cytosol. methylenetetrahydrofolate reductase NADPH2 (EC 1.5.1.20), encoded by g.28335.CDS.1769.
- 5,10-Methylenetetrahydrofolate + NADP+ <=> 5,10-Methenyltetrahydrofolate + NADPH in the cytosol. Methylenetetrahydrofolate Dehydrogenase (NADP) (EC 1.5.1.5), encoded by g.28335.CDS.269 and g.28335.CDS.269.
- 5-formyltetrahydrofolate(2-) + H+ <=> H2O + 5,10-Methenyltetrahydrofolate in the cytosol. aminomethyltransferase, encoded by g.28335.CDS.153 or g.28335.CDS.2998.
- H2O + 5,10-Methenyltetrahydrofolate <=> 10-Formyltetrahydrofolate + H+ in the cytosol. Methenyltetrahydrofolate Cyclohydrolase (EC 3.5.4.9), encoded by g.28335.CDS.269 and g.28335.CDS.269.
- 10-Formyltetrahydrofolate + ATP + 4 L-glutamate => 10-formyltetrahydrofolate-[Glu](5) + ADP + 3 H2O + H+ + phosphate in the cytosol. Folylpolyglutamate Synthetase (10Fthf) (EC 6.3.2.17), encoded by g.28335.CDS.1288 and g.28335.CDS.1288.
- 10-Formyltetrahydrofolate + H2O => Formate + H+ + 5,6,7,8-Tetrahydrofolate in the cytosol. formyltetrahydrofolate deformylase (EC 3.5.1.10), encoded by g.28335.CDS.590.
- 2-Amino-4-hydroxy-6-hydroxymethyl-7,8-dihydropteridine diphosphate + 4-Aminobenzoate => Dihydropteroate + Diphosphate in the cytosol. dihydropteroate synthase (EC 2.5.1.15), encoded by 910954.3.1498.peg.
- meso-2,6-Diaminoheptanedioate + H2O + NADP+ <=> H+ + L-2-Amino-6-oxopimelate + NADPH + Ammonium in the cytosol. Meso-diaminopimelate D-dehydrogenase (EC 1.4.1.16), encoded by 910954.3.1079.peg.
- 7,8-dihydroneopterin 3-triphosphate(4-) + H2O => Dihydroneopterin monophosphate + H+ + Diphosphate in the cytosol. Dihydroneopterin triphosphate pyrophosphatase (EC 3.6.1.-), no gene assigned.
- Dihydroneopterin monophosphate + H2O => Dihydroneopterin + phosphate in the cytosol. Dihydroneopterin monophosphate dephosphorylase (EC 3.6.1.-), no gene assigned.
- Dihydroneopterin => 2-Amino-4-hydroxy-6-hydroxymethyl-7,8-dihydropteridine + glycolaldehyde in the cytosol. dihydroneopterin aldolase (EC 4.1.2.25), encoded by 910954.3.1499_7.peg.
- 2-Amino-4-hydroxy-6-hydroxymethyl-7,8-dihydropteridine + ATP => 2-Amino-4-hydroxy-6-hydroxymethyl-7,8-dihydropteridine diphosphate + AMP + H+ in the cytosol. 2-amino-4-hydroxy-6-hydroxymethyldihydropteridine diphosphokinase (EC 2.7.6.3), encoded by 910954.3.1500.peg.
- 5-formyltetrahydrofolate(2-) + ATP => ADP + 5,10-Methenyltetrahydrofolate + phosphate in the cytosol. 5-Formethyltetrahydrofolate Cyclo-Ligase (EC 6.3.3.2), encoded by g.28335.CDS.2412.
- GTP + H2O => Formamidopyrimidine nucleoside triphosphate in the cytosol. GTP 7, 8-8, 9-Dihydrolase (EC 3.5.4.16), encoded by g.28335.CDS.1446.
- Formamidopyrimidine nucleoside triphosphate + H2O => 2,5-Diaminopyrimidine nucleoside triphosphate + Formate + H+ in the cytosol. Formamidopyrimidine Nucleoside Triphosphate 7, 8-8, 9-Dihydrolase (EC 3.5.4.16), encoded by g.28335.CDS.1446.
- 2,5-Diaminopyrimidine nucleoside triphosphate => 2,5-Diamino-6-(5-triphosphoryl-3,4-trihydroxy-2-oxopentyl)- amino-4-oxopyrimidine in the cytosol. GTP 7, 8-8, 9-Dihydrolase (EC 3.5.4.16), encoded by g.28335.CDS.1446.
- 7,8-dihydroneopterin 3-triphosphate(4-) + H2O => 2,5-Diamino-6-(5-triphosphoryl-3,4-trihydroxy-2-oxopentyl)- amino-4-oxopyrimidine in the cytosol. 2-Amino-4-Hydroxy-6- (Erythro-1, 2, 3-Trihydroxypropyl) Dihydropteridine Triphosphate 7, 8-8, 9-Dihydrolase (EC 3.5.4.16), encoded by g.28335.CDS.1446.

Subsystem: Folate metabolism